Butanoate metabolism - Entamoeba dispar
KEGG pathway edi00650
Organism: Entamoeba dispar (Eukaryotes > Protists > Amoebozoa > Entamoeba)
Derived from the reference map by orthology, which does not show that the pathway is active here.
Class: Metabolism > Carbohydrate metabolism

[Reactions]
Acetone <=> Propan-2-ol. Acetone + NADPH + H+ <=> Propan-2-ol + NADP+ (R01550, EC 1.1.1.80). Catalysed by isopropanol dehydrogenase (NADP+): EDI_033780, EDI_322720, EDI_247390, EDI_125570.
Butanal => Butanoyl-CoA. Butanal + CoA + NAD+ <=> Butanoyl-CoA + NADH + H+ (R01172, EC 1.2.1.10). Catalysed by acetaldehyde dehydrogenase / alcohol dehydrogenase: EDI_342050.
